Adenosylcobalamin biosynthesis in Winmispira thermophila DSM 6578

Class: Cofactor biosynthesis. Proteins placed by automatic annotation (unreviewed entries).

Sub-pathway: adenosylcobalamin from cob(II)yrinate a,c-diamide
Step 2 of 7: corrinoid adenosyltransferase (EC 2.5.1.17). Genes: Spith_1038 (G0GD18)
  2 cob(II)yrinate a,c diamide + reduced [electron-transfer flavoprotein] + 2 ATP = 2 adenosylcob(III)yrinate a,c-diamide + 2 triphosphate + oxidized [electron-transfer flavoprotein] + 3 H(+) [RHEA:11528]
  2 cob(II)alamin + reduced [electron-transfer flavoprotein] + 2 ATP = 2 adenosylcob(III)alamin + 2 triphosphate + oxidized [electron-transfer flavoprotein] + 3 H(+) [RHEA:28671]
